Organism: Enterobacillus tribolii. Proteins placed by automatic annotation (unreviewed entries).

Sub-pathway: D-xylulose 5-phosphate from L-arabinose (bacterial route)
Step 1 of 3: L-arabinose isomerase (EC 5.3.1.4). Genes: araA (C8D90_101575, A0A370R3X5)
  beta-L-arabinopyranose = L-ribulose [RHEA:14821]
Step 2 of 3: ribulokinase (EC 2.7.1.16). Genes: araB (C8D90_101576, A0A370R3X4)
  D-ribulose + ATP = D-ribulose 5-phosphate + ADP + H(+) [RHEA:17601]
  L-ribulose + ATP = L-ribulose 5-phosphate + ADP + H(+) [RHEA:22072]

Pathway: L-arabinose degradation via L-ribulose (carbohydrate degradation) in Enterobacillus tribolii.
